Organism: Pediococcus claussenii ATCC BAA-344. Proteins placed by automatic annotation (unreviewed entries).

Sub-pathway: IMP from hypoxanthine
Step 1 of 1: hypoxanthine phosphoribosyltransferase (EC 2.4.2.8). Genes: hpt (PECL_272, G8PAN6)
  GMP + diphosphate = guanine + 5-phospho-alpha-D-ribose 1-diphosphate [RHEA:25424]
  IMP + diphosphate = hypoxanthine + 5-phospho-alpha-D-ribose 1-diphosphate [RHEA:17973]

Pathway: IMP biosynthesis via salvage pathway (purine metabolism) in Pediococcus claussenii ATCC BAA-344.
